EMBL GEMs Viridibacillus arvi DSM 16317: Methionine Metabolism
Organism: Viridibacillus arvi DSM 16317
21 reactions and 12 genes.
The model file names no subsystems; reactions are grouped by the subsystem or pathway that their identifiers have in BiGG, VMH, KEGG or MetaCyc, so a group may be only a fragment of its pathway.

reaction | equation | compartment | EC | gene rule | PMID
AHCi: Adenosylhomocysteinase | S-Adenosyl-L-homocysteine + H2O <-> Adenosine + L-Homocysteine | cytosol | 3.3.1.1 | - | -
METS: Methionine synthase | 5-Methyltetrahydrofolate + L-Homocysteine -> H+ + L-Methionine + 5,6,7,8-Tetrahydrofolate | cytosol | 2.1.1.13 | metE [WP_053416704_1] or AMD00_RS20530 [WP_053418862_1] or metH [WP_053418918_1] | -
METAT: Methionine adenosyltransferase | ATP + H2O + L-Methionine -> S-Adenosyl-L-methionine + Phosphate + Diphosphate | cytosol | 2.5.1.6 | metK [WP_053415636_1] or metK [WP_053416698_1] | -
METGL: Methionine g lyase | H2O + L-Methionine -> 2-Oxobutanoate + Ammonium + Methanethiol | cytosol | 4.4.1.11 | AMD00_RS12575 [WP_053417396_1] | -
METOX1s: Methionine oxidation (spontaneous) | Hydrogen peroxide + L-Methionine -> H2O + L-Methionine Sulfoxide | cytosol | - | none (spontaneous) | -
METSOXR1: L-methionine-S-oxide reductase | L-Methionine Sulfoxide + Reduced thioredoxin -> H2O + L-Methionine + Oxidized thioredoxin | cytosol | 1.8.4.14 | AMD00_RS02500 [WP_053415515_1] | -
METOX2s: Methionine oxidation 2 (spontaneous) | Hydrogen peroxide + L-Methionine -> H2O + L-methionine-R-sulfoxide | cytosol | - | none (spontaneous) | -
METSOXR2: L-methionine-R-sulfoxide reductase | L-methionine-R-sulfoxide + Reduced thioredoxin -> H2O + L-Methionine + Oxidized thioredoxin | cytosol | 1.8.4.14 | AMD00_RS02500 [WP_053415515_1] | -
METS_1: METS | 5-Methyltetrahydrofolate + L-Homocysteine -> L-Methionine + 5,6,7,8-Tetrahydrofolate | cytosol | 2.1.1.13 | metH [WP_053418918_1] | -
AHCYSNS: S-adenosylhomocysteine nucleosidase | S-Adenosyl-L-homocysteine + H2O -> Adenine + S-Ribosyl-L-homocysteine | cytosol | 3.2.2.9 | mtnN [WP_053416427_1] | -
RHCCE: S-ribosylhomocysteine cleavage enzyme | S-Ribosyl-L-homocysteine -> 4,5-dihydroxy-2,3-pentanedione + L-Homocysteine | cytosol | 4.4.1.21 | AMD00_RS19655 [WP_053418722_1] | -
DHPTDCs2: 4,5-dihydroxy-2,3-pentanedione cyclization (spontaneous) | 4,5-dihydroxy-2,3-pentanedione -> (2R,4S)-2-methyl-2,4-dihydroxydihydrofuran-3-one | cytosol | - | none (spontaneous) | -
MTHTHFSs: (2R,4S)-2-methyl-2,3,3,4-tetrahydroxytetrahydrofuran synthesis (spontaneous) | H2O + (2R,4S)-2-methyl-2,4-dihydroxydihydrofuran-3-one -> (2R,4S)-2-methyl-2,3,3,4-tetrahydroxytetrahydrofuran | cytosol | - | none (spontaneous) | -
HSERTA: Homoserine O trans acetylase | Acetyl-CoA + L-Homoserine <-> CoA + O Acetyl L homoserine | cytosol | 2.3.1.31 | metA [WP_053415284_1] or AMD00_RS16280 [WP_053418041_1] | -
AHSERL2: O acetylhomoserine  thiol  lyase | Hydrogen sulfide + O Acetyl L homoserine -> Acetate + H+ + L-Homocysteine | cytosol | 2.5.1.49 | AMD00_RS16280 [WP_053418041_1] | -
HSST: Homoserine O-succinyltransferase | L-Homoserine + Succinyl-CoA -> CoA + O-Succinyl-L-homoserine | cytosol | 2.3.1.46 | metA [WP_053415284_1] | -
SHSL1: O-succinylhomoserine lyase (L-cysteine) | L-Cysteine + O-Succinyl-L-homoserine -> L-Cystathionine + H+ + Succinate | cytosol | 2.5.1.48 | AMD00_RS16280 [WP_053418041_1] | -
CYSTL: Cystathionine b-lyase | L-Cystathionine + H2O -> L-Homocysteine + Ammonium + Pyruvate | cytosol | 4.4.1.8 | AMD00_RS18970 [WP_053418600_1] | -
SHSL2: O succinylhomoserine lyase  H2S | Hydrogen sulfide + O-Succinyl-L-homoserine -> L-Homocysteine + Succinate | cytosol | 2.5.1.-, 2.5.1.48 | AMD00_RS10445 [WP_053417018_1] | -
SHSL2r: O-succinylhomoserine lyase (H2S) | Hydrogen sulfide + O-Succinyl-L-homoserine -> H+ + L-Homocysteine + Succinate | cytosol | 2.5.1.48 | AMD00_RS16280 [WP_053418041_1] | -
SHSL4r: O succinylhomoserine lyase  elimination   reversible | H2O + O-Succinyl-L-homoserine -> 2-Oxobutanoate + H+ + Ammonium + Succinate | cytosol | 4.2.99.9 | AMD00_RS10445 [WP_053417018_1] | -